# CNTN3
Organism: Ovis aries

Ligands in cell-cell communication lists:
1. APLP1: listed by ConnectomeDB2025; inferred from the human pair; PMID 34958801
2. APP (Amyloid-beta precursor protein (Fragment)): listed by ConnectomeDB2025; inferred from the human pair; PMID 31318883, 34958801
3. PTPRG: listed by ConnectomeDB2025; inferred from the human pair; PMID 20133774